Adenosylcobalamin biosynthesis in Komagataeibacter melaceti

Class: Cofactor biosynthesis. Proteins placed by automatic annotation (unreviewed entries).

Sub-pathway: cob(II)yrinate a,c-diamide from sirohydrochlorin (anaerobic route)
Step 6 of 10: cobalt-precorrin-5B (C(1))-methyltransferase (EC 2.1.1.195). Genes: cbiD (DY926_08505, A0A371Z0I9)
  Co-precorrin-5B + S-adenosyl-L-methionine = Co-precorrin-6A + S-adenosyl-L-homocysteine [RHEA:26285]
Step 10 of 10: cobyrinate a,c-diamide synthase (glutamine-hydrolyzing) (EC 6.3.5.11). Genes: cbiA (DY926_08500, A0A371Z0G3)
  cob(II)yrinate + 2 L-glutamine + 2 ATP + 2 H2O = cob(II)yrinate a,c diamide + 2 L-glutamate + 2 ADP + 2 phosphate + 2 H(+) [RHEA:26289]

Sub-pathway: adenosylcobalamin from cob(II)yrinate a,c-diamide
Step 2 of 7: corrinoid adenosyltransferase (EC 2.5.1.17). Genes: DY926_06725 (A0A371Z1H0), cobO (DY926_04345, A0A371Z2R0)
  2 cob(II)yrinate a,c diamide + reduced [electron-transfer flavoprotein] + 2 ATP = 2 adenosylcob(III)yrinate a,c-diamide + 2 triphosphate + oxidized [electron-transfer flavoprotein] + 3 H(+) [RHEA:11528]
  2 cob(II)alamin + reduced [electron-transfer flavoprotein] + 2 ATP = 2 adenosylcob(III)alamin + 2 triphosphate + oxidized [electron-transfer flavoprotein] + 3 H(+) [RHEA:28671]
Step 5 of 7: adenosylcobinamide-phosphate guanylyltransferase (EC 2.7.7.62); adenosylcobinamide kinase (EC 2.7.1.156). Genes: DY926_04350 (A0A371Z2X5)
  adenosylcob(III)inamide phosphate + GTP + H(+) = adenosylcob(III)inamide-GDP + diphosphate [RHEA:22712]
  adenosylcob(III)inamide + GTP = adenosylcob(III)inamide phosphate + GDP + H(+) [RHEA:15765]
  adenosylcob(III)inamide + ATP = adenosylcob(III)inamide phosphate + ADP + H(+) [RHEA:15769]
Step 7 of 7: adenosylcobinamide-GDP ribazoletransferase (EC 2.7.8.26). Genes: cobS (DY926_04360, A0A371Z2S7)
  alpha-ribazole + adenosylcob(III)inamide-GDP = adenosylcob(III)alamin + GMP + H(+) [RHEA:16049]
  alpha-ribazole 5'-phosphate + adenosylcob(III)inamide-GDP = adenosylcob(III)alamin 5'-phosphate + GMP + H(+) [RHEA:23560]

Not placed at a step:
Other members. Genes: cobM (DY926_08510, A0A371Z0G0), cbiE (DY926_08520, A0A371Z0H6), DY926_08535 (A0A371Z0I5), DY926_08525 (A0A371Z0I6), cobJ (DY926_08530, A0A371Z0K9), DY926_08540 (A0A371Z0S0), cobQ (DY926_04340, A0A371Z2R1), cobD (DY926_04335, A0A371Z2R8)
